L-lysine degradation via saccharopine pathway in Cupriavidus lacunae

Class: Amino-acid degradation. Proteins placed by automatic annotation (unreviewed entries).

Sub-pathway: glutaryl-CoA from L-lysine
Step 6 of 6: dihydrolipoyllysine-residue succinyltransferase (EC 2.3.1.61). Genes: DN412_08745 (A0A370NYM1)
  N(6)-[(R)-dihydrolipoyl]-L-lysyl-[protein] + succinyl-CoA = N(6)-[(R)-S(8)-succinyldihydrolipoyl]-L-lysyl-[protein] + CoA [RHEA:15213]
